# O-Antigen repeat unit biosynthesis - Corynebacterium kutscheri
KEGG pathway cku00542
Organism: Corynebacterium kutscheri (Prokaryotes > Bacteria > Actinomycetota > Corynebacterium)
Projected from a reference pathway through KEGG orthologs, so not all of it need apply to this organism.
Class: Metabolism > Glycan biosynthesis and metabolism

O-antigen is a repetitive glycan polymer synthesized as the most variable part in the lipopolysaccharide (LPS) biosynthesis (map00541). Structural diversity of O-antigen repeat units results from genetic diversity as summarized here for completely sequenced Escherichia coli genomes, many of which are for pathogenic strains.

Genes:
* wecA (UL82_07415): UDP-N-acetylmuramyl pentapeptide phosphotransferase/UDP-N-acetylglucosamine-1-phosphate transferase [K02851; EC 2.7.8.33, 2.7.8.35]
